Sgf29
Organism: Rattus norvegicus (translated from human by orthology)
Identifier: A0A0G2K9M7

Regulation collected from pathway and interaction resources:
Binding partners, no direction known: A6IXY6 [HINT, HuRI, IntAct; PMID 33961781, 25416956]; A6KLN8 [IntAct, Lit-BM-17; PMID 21685874]; Becn1 [HINT, HuRI, IntAct; PMID 33961781, 32296183]; Knstrn [HINT, HuRI, IntAct; PMID 33961781, 32296183]; Krt27 [HINT, HuRI, IntAct; PMID 33961781, 32296183]; Ndc80 [HINT, HuRI, IntAct; PMID 33961781, 25416956, 32296183]; Q6LED0 [IntAct, Lit-BM-17; PMID 21685874]; Rint1 [HuRI, IntAct; PMID 25416956, 31515488, 32296183]; Tada3 [HINT, HPRD, HuRI, IntAct, SPIKE; PMID 26496610, 33961781, 16189514, 25416956, 32296183, 17145710]